Organism: Prescottella equi DSSKP-R-001, genome GCF_003013675.1 (Actinomycetota); 2 of 12 orthologous groups of one pathway present.

- RlmN, 23S rRNA A2503 and tRNA A37 adenine C2-methylase RlmN (COG0820; EC 2.1.1.192): C7H75_RS10135 (WP_069854994.1, 369 aa)
  (1) adenosine(2503) in 23S rRNA + 2 reduced [2Fe-2S]-[ferredoxin] + 2 S-adenosyl-L-methionine = 2-methyladenosine(2503) in 23S rRNA + 5'-deoxyadenosine + L-methionine + 2 oxidized [2Fe-2S]-[ferredoxin] + S-adenosyl-L-homocysteine. (2) adenosine(37) in tRNA + 2 reduced [2Fe-2S]-[ferredoxin] + 2 S-adenosyl-L-methionine = 2-methyladenosine(37) in tRNA + 5'-deoxyadenosine + L-methionine + 2 oxidized [2Fe-2S]-[ferredoxin] + S-adenosyl-L-homocysteine
- RluA, 23S rRNA- or tRNA-specific pseudouridine synthase RluA (COG0564; EC 5.4.99.28;EC 5.4.99.29): C7H75_RS05345 (WP_005515221.1, 297 aa), C7H75_RS07595 (WP_106851178.1, 332 aa), C7H75_RS12495 (WP_064058813.1, 295 aa), C7H75_RS14600 (WP_013416350.1, 308 aa)
  uridine(32) in tRNA = pseudouridine(32) in tRNA; uridine(746) in 23S rRNA = pseudouridine(746) in 23S rRNA
Not found in this genome: RlmE (COG0293), RlmF (COG3129), RlmH (COG1576), RlmJ (COG2961), RlmK (COG1092), RlmL (COG0116), RlmM (COG2933), RlhA (COG0826), MrnC (COG1939), YhaM (COG3481)

Pathway or system: 23S rRNA modification.
